# RNA biosynthesis > RNA polymerase II-dependent transcription > transcription co-activation > MEDIATOR complex > other components > component MED34

Organism: Asparagus officinalis
Source: MapMan bin assignment (PLAZA 5.0)

Genes assigned to this bin (1):
- evm.TU.AsparagusV1_04.1057.V1.1

Identifier: 15.3.4.4.5.3
Parent bin: RNA biosynthesis > RNA polymerase II-dependent transcription > transcription co-activation > MEDIATOR complex > other components
